Organism: Cohnella herbarum. Proteins placed by automatic annotation (unreviewed entries).

Member: pyridoxal 5'-phosphate synthase (glutamine hydrolyzing) (EC 4.3.3.6). Genes: pdxS (HH215_23765, A0A7Z2ZN08)
  aldehydo-D-ribose 5-phosphate + D-glyceraldehyde 3-phosphate + L-glutamine = pyridoxal 5'-phosphate + L-glutamate + phosphate + 3 H2O + H(+) [RHEA:31507]
Member: pyridoxal 5'-phosphate synthase (glutamine hydrolyzing) (EC 4.3.3.6); glutaminase (EC 3.5.1.2). Genes: pdxT (HH215_23770, A0A7Z2ZPD7)
  aldehydo-D-ribose 5-phosphate + D-glyceraldehyde 3-phosphate + L-glutamine = pyridoxal 5'-phosphate + L-glutamate + phosphate + 3 H2O + H(+) [RHEA:31507]
  L-glutamine + H2O = L-glutamate + NH4(+) [RHEA:15889]

Pathway: pyridoxal 5'-phosphate biosynthesis (cofactor biosynthesis) in Cohnella herbarum.
